One subsystem of EMBL GEMs Mycobacterium litorale F4, a genome-scale metabolic model of Mycobacterium litorale F4: 9 reactions and 10 genes.
The model file names no subsystems; reactions are grouped by the subsystem or pathway that their identifiers have in BiGG, VMH, KEGG or MetaCyc, so a group may be only a fragment of its pathway.

1. Sedoheptulose 1,7-bisphosphate D-glyceraldehyde-3-phosphate-lyase, EC 4.1.2.13
   Sedoheptulose 1,7-bisphosphate <=> Dihydroxyacetone phosphate + D-Erythrose 4-phosphate  (cytosol)
   Genes: WP_078019062.1 or WP_078020582.1

2. Transaldolase, EC 2.2.1.2
   Glyceraldehyde 3-phosphate + Sedoheptulose 7-phosphate <=> D-Erythrose 4-phosphate + D-Fructose 6-phosphate  (cytosol)
   Genes: WP_078019650.1

3. Transketolase, EC 2.2.1.1
   D-Erythrose 4-phosphate + D-Xylulose 5-phosphate <=> D-Fructose 6-phosphate + Glyceraldehyde 3-phosphate  (cytosol)
   Genes: WP_078019174.1

4. Transketolase, EC 2.2.1.1
   Alpha-D-Ribose 5-phosphate + D-Xylulose 5-phosphate <=> Glyceraldehyde 3-phosphate + Sedoheptulose 7-phosphate  (cytosol)
   Genes: WP_078019174.1

5. Glucose 6-phosphate dehydrogenase, EC 1.1.1.49
   D-Glucose 6-phosphate + NADP+ <=> 6-phospho-D-glucono-1,5-lactone + H+ + NADPH  (cytosol)
   Genes: WP_078022063.1

6. 6-phosphogluconolactonase, EC 3.1.1.31
   6-phospho-D-glucono-1,5-lactone + H2O => 6-Phospho-D-gluconate + H+  (cytosol)
   Genes: WP_078019652.1

7. Phosphogluconate dehydrogenase, EC 1.1.1.44
   6-Phospho-D-gluconate + NADP+ => CO2 + NADPH + D-Ribulose 5-phosphate  (cytosol)
   Genes: WP_078017187.1

8. Ribulose 5-phosphate 3-epimerase, EC 5.1.3.1
   D-Ribulose 5-phosphate <=> D-Xylulose 5-phosphate  (cytosol)
   Genes: WP_078019683.1

9. Ribose-5-phosphate isomerase, EC 5.3.1.6
   Alpha-D-Ribose 5-phosphate <=> D-Ribulose 5-phosphate  (cytosol)
   Genes: WP_078018628.1 or WP_078020209.1

Subsystem: Pentose phosphate pathway